Gut microbiome atlas model msp_0411: Retinol metabolism
Organism: unclassified Akkermansia (metagenomic species pangenome msp_0411)
3 reactions.
The model file names no subsystems; reactions are grouped by the subsystem or pathway that their identifiers have in BiGG, VMH, KEGG or MetaCyc, so a group may be only a fragment of its pathway.

- NADH + H+ + Retinal → NAD + Retinol in the cytosol. Retinol:NAD+ oxidoreductase (EC 1.1.1.105, 1.1.1.1), no gene assigned.
- NADPH + H+ + Retinal → NADP + Retinol in the cytosol. retinol: NADP+ oxidoreductase (EC 1.1.1.-, 1.1.1.300), no gene assigned.
- NADP + 9-cis-Retinol ⇌ NADPH + H+ + 9-cis-Retinal in the cytosol. rxn11894 (EC 1.1.1.-), no gene assigned.